Prephenate biosynthesis in Marisediminitalea alba

Class: Metabolic intermediate biosynthesis. Proteins placed by automatic annotation (unreviewed entries).

Sub-pathway: prephenate from chorismate
Step 1 of 1: chorismate mutase (EC 5.4.99.5); prephenate dehydratase (EC 4.2.1.51). Genes: pheA (C6Y40_19510, A0A2S9V626)
  chorismate = prephenate [RHEA:13897]
  prephenate + H(+) = 3-phenylpyruvate + CO2 + H2O [RHEA:21648]

Not placed at a step:
Other members. Genes: tyrA (C6Y40_19515, A0A2S9V634)
